Sulfur relay system - Chamaesiphon minutus
KEGG pathway cmp04122
Organism: Chamaesiphon minutus (Prokaryotes > Bacteria > Cyanobacteriota > Chamaesiphon)
Projected from a reference pathway through KEGG orthologs, so not all of it need apply to this organism.
Class: Genetic Information Processing > Folding, sorting and degradation

## Interactions and regulation (reference wiring, genes placed by orthology)
  Key: -> activation, -| inhibition, => induced expression, =| repressed expression, --- binding, -+- dissociation, ..> indirect effect, -/- lost interaction, ... state change.
  Cha6605_3791 [iscS]/Cha6605_5178 [iscS] -> Cha6605_3150 [TST]/Cha6605_5753 [TST]
  Cha6605_5041 [moaD]/Cha6605_2825 [moaD] --- Cha6605_5349 [moeZR]
  Cha6605_5041 [moaD]/Cha6605_2825 [moaD] -> Cha6605_3197 [MOCS2B]
  Cha6605_3791 [iscS]/Cha6605_5178 [iscS] -> Cha6605_5349 [moeZR]

## Genes
  Cha6605_3791: cysteine desulfurase family protein [K04487; EC 2.8.1.7]
  Cha6605_5178: cysteine desulfurase family protein [K04487; EC 2.8.1.7]
  Cha6605_3150: rhodanese-related sulfurtransferase [K01011; EC 2.8.1.1, 2.8.1.2]
  Cha6605_5753: rhodanese-related sulfurtransferase [K01011; EC 2.8.1.1, 2.8.1.2]
  Cha6605_2669: tRNA (5-methylaminomethyl-2-thiouridylate)-methyltransferase [K00566; EC 2.8.1.13]
  Cha6605_3197: molybdopterin converting factor, large subunit [K03635; EC 2.8.1.12]
  Cha6605_0464: molybdenum cofactor biosynthesis protein A [K03639; EC 4.1.99.22]
  Cha6605_5041: molybdopterin converting factor, small subunit [K03636]
  Cha6605_2825: MoaD family protein [K03636]
  Cha6605_5349: dinucleotide-utilizing enzyme possibly involved in molybdopterin or thiamin biosynthesis [K21147; EC 2.7.7.80, 2.7.7.-, 2.8.1.11, 2.8.1.-]
  Cha6605_3694: molybdenum cofactor biosynthesis protein MoaC [K03637; EC 4.6.1.17]
  Cha6605_4504: molybdenum cofactor synthesis domain protein [K03638; EC 2.7.7.75]
  Cha6605_2896: thiamine biosynthesis protein ThiS [K03154]
  Cha6605_1386: putative metal-dependent protease of the PAD1/JAB1 superfamily [K21140; EC 3.13.1.6]
